L-leucine biosynthesis in Micromonospora cremea

Class: Amino-acid biosynthesis. Proteins placed by automatic annotation (unreviewed entries).

Sub-pathway: L-leucine from 3-methyl-2-oxobutanoate
Step 1 of 4: 2-isopropylmalate synthase (EC 2.3.3.13). Genes: leuA (SAMN04489832_4476, A0A1N5ZUZ7)
  3-methyl-2-oxobutanoate + acetyl-CoA + H2O = (2S)-2-isopropylmalate + CoA + H(+) [RHEA:21524]
Step 2 of 4: 3-isopropylmalate dehydratase (EC 4.2.1.33). Genes: leuC (SAMN04489832_6158, A0A1N6AU72), leuD (SAMN04489832_6159, A0A1N6AUB3)
  (2R,3S)-3-isopropylmalate = (2S)-2-isopropylmalate [RHEA:32287]
Step 4 of 4: branched-chain-amino-acid transaminase (EC 2.6.1.42). Genes: SAMN04489832_6135 (A0A1N6AU44)
  L-leucine + 2-oxoglutarate = 4-methyl-2-oxopentanoate + L-glutamate [RHEA:18321]
  L-valine + 2-oxoglutarate = 3-methyl-2-oxobutanoate + L-glutamate [RHEA:24813]
  L-isoleucine + 2-oxoglutarate = (S)-3-methyl-2-oxopentanoate + L-glutamate [RHEA:24801]
